L-histidine degradation into L-glutamate in Umezawaea tangerina

Class: Amino-acid degradation. Proteins placed by automatic annotation (unreviewed entries).

Sub-pathway: N-formimidoyl-L-glutamate from L-histidine
Step 1 of 3: histidine ammonia-lyase (EC 4.3.1.3). Genes: CLV43_103671 (A0A2T0TE32)
  L-histidine = trans-urocanate + NH4(+) [RHEA:21232]
Step 2 of 3: urocanate hydratase (EC 4.2.1.49). Genes: hutU (CLV43_103672, A0A2T0TE27)
  4-imidazolone-5-propanoate = trans-urocanate + H2O [RHEA:13101]
Step 3 of 3: imidazolonepropionase (EC 3.5.2.7). Genes: hutI (CLV43_103679, A0A2T0TE43)
  4-imidazolone-5-propanoate + H2O = N-formimidoyl-L-glutamate [RHEA:23660]
